cAMP-specific 3',5'-cyclic phosphodiesterase 4D (Pde4d, UniProt Q8CG06)

Organism: Rattus norvegicus
EC: 3.1.4.53

Function
Hydrolyzes the second messenger cAMP, which is a key regulator of many important physiological processes.

Reactions catalysed
cAMP + Water => Adenosine monophosphate